Organism: Hanseniaspora osmophila. Proteins placed by automatic annotation (unreviewed entries).

Sub-pathway: L-arginine from L-ornithine and carbamoyl phosphate
Step 3 of 3: argininosuccinate lyase (EC 4.3.2.1). Genes: AWRI3579_g150 (A0A1E5RZI9)
  2-(N(omega)-L-arginino)succinate = fumarate + L-arginine [RHEA:24020]

Sub-pathway: N(2)-acetyl-L-ornithine from L-glutamate
Step 1 of 4: amino-acid N-acetyltransferase (EC 2.3.1.1). Genes: AWRI3579_g21 (A0A1E5RZE8)
  L-glutamate + acetyl-CoA = N-acetyl-L-glutamate + CoA + H(+) [RHEA:24292]
Step 1 of 4: amino-acid N-acetyltransferase (EC 2.3.1.1); glutamate N-acetyltransferase (EC 2.3.1.35). Genes: AWRI3579_g2502 (A0A1E5RBF8)
  L-glutamate + acetyl-CoA = N-acetyl-L-glutamate + CoA + H(+) [RHEA:24292]
  N(2)-acetyl-L-ornithine + L-glutamate = N-acetyl-L-glutamate + L-ornithine [RHEA:15349]

Not placed at a step:
Other members. Genes: AWRI3579_g3707 (A0A1E5R590), AWRI3579_g3823 (A0A1E5R5G2), AWRI3579_g2856 (A0A1E5RBW2)

Pathway: L-arginine biosynthesis (amino-acid biosynthesis) in Hanseniaspora osmophila.
